EMBL GEMs Sediminispirochaeta smaragdinae DSM 11293: Butanoate metabolism
Organism: Sediminispirochaeta smaragdinae DSM 11293
4 reactions and 3 genes.
The model file names no subsystems; reactions are grouped by the subsystem or pathway that their identifiers have in BiGG, VMH, KEGG or MetaCyc, so a group may be only a fragment of its pathway.

- NAD+ + R R 2 3 Butanediol <-> H+ + NADH + R Acetoin in the cytosol. R R  butanediol dehydrogenase (EC 1.1.1.4), encoded by WP_013256003.1.
- ATP + Butyrate (n-C4:0) -> ADP + Butanoyl phosphate in the cytosol. Butyrate kinase (EC 2.7.2.7), encoded by WP_013252889.1.
- Butanoyl-CoA + Phosphate <-> CoA + Butanoyl phosphate in the cytosol. Phosphate butyryltransferase (EC 2.3.1.19), encoded by WP_013255906.1.
- CO2 + H2O <-> H+ + Bicarbonate in the cytosol. HCO3 equilibration reaction (EC 4.2.1.1), spontaneous (no gene).

Genes: WP_013256003.1, WP_013252889.1, WP_013255906.1